Organism: Marinilabilia salmonicolor. Proteins placed by automatic annotation (unreviewed entries).

Other members. Genes: lspA (DFO77_12475, A0A368UMY5)

Pathway: lipoprotein biosynthesis (signal peptide cleavage) (protein modification) in Marinilabilia salmonicolor.
